# Cobalamin transport and metabolism - Natator depressus (flatback sea turtle)
KEGG pathway nds04980
Organism: Natator depressus (flatback sea turtle) (Eukaryotes > Animals > Reptiles > Testudines)
Derived from the reference map by orthology, which does not show that the pathway is active here.
Only part of this genome's gene assignments is listed here.
Class: Organismal Systems > Digestive system

Interactions and regulation (reference wiring, genes placed by orthology):
141988700 [TCN1] binds Cyanocobalamin/Methylcobalamin/Cobamide coenzyme.
ZNF76/ZNF143 binds HCFC1.
ZNF76/ZNF143 is linked to THAP11 (relation type not given).
MMAB activates Cob(II)alamin by binding.
Cobamide coenzyme activates MMUT.
Cobamide coenzyme binds MMAA.
MMAA binds MMUT.
TCN2 binds Cyanocobalamin/Methylcobalamin/Cobamide coenzyme.
TCN2 binds CD320.
CD320 binds TCN2.
TCN2 dissociates from Cyanocobalamin/Methylcobalamin/Cobamide coenzyme.
Cob(II)alamin binds MMADHC.
Cob(II)alamin activates MMADHC by binding.
MMADHC changes state to Cob(II)alamin.

Genes:
MTR (141985114): 5-methyltetrahydrofolate--homocysteine methyltransferase [K00548; EC 2.1.1.13]
MMAB (141999440): cob(I)alamin adenosyltransferase [K00798; EC 2.5.1.17]
MMUT (141984416): methylmalonyl-CoA mutase [K01847; EC 5.4.99.2]
ABCD4 (141989362): ATP-binding cassette, subfamily D (ALD), member 4 [K05678; EC 7.6.2.8]
CD320 (141977824): CD320 antigen [K06734]
MMAA (141986455): GTPase [K07588; EC 3.6.5.-]
PRDX1 (141992983): peroxiredoxin 1 [K13279; EC 1.11.1.24]
LMBRD1 (141983856): LMBR1 domain-containing protein 1 [K14617]
TCN2 (141999642): transcobalamin-2 [K14619]
HCFC1 (141976472): host cell factor 1 [K14966]
ZNF76 (141975780): zinc finger protein 143/76 [K20828]
ZNF143 (141988915): zinc finger protein 143/76 [K20828]
THAP11 (141996423): THAP domain-containing protein 11 [K23211]
141988700: transcobalamin-1 [K25741]
MMADHC (141995867): cobalamin trafficking protein CblD [K26006]
